One subsystem of 2607663.3 (emmamglass/ProbioticsAndWomensHealth), a genome-scale metabolic model of Yersinia canariae: 11 reactions and 7 genes.
The model file names no subsystems; reactions are grouped by the subsystem or pathway that their identifiers have in BiGG, VMH, KEGG or MetaCyc, so a group may be only a fragment of its pathway.
Gene identifiers with a prefix, such as yca:F0T03_01700, appear to be sequence matches in KEGG and can belong to other species.

- trans-4-Carboxymethylenebut-2-en-4-olide + H2O <-> Maleylacetate + H+ in the cytosol. 4-carboxymethylenebut-2-en-4-olide lactonohydrolase (EC 3.1.1.45), encoded by yca:F0T03_01700 or dpg:DESPIGER_0862 or yca:F0T03_01275.
- 4-Carboxymethylenebut-2-en-4-olide + H2O <-> H+ + Maleylacetate in the cytosol. 4-Carboxymethylenebut-2-en-4-olide lactonohydrolase (EC 3.1.1.45), encoded by yca:F0T03_01700 or dpg:DESPIGER_0862 or yca:F0T03_01275.
- 2,5-Dichloro-carboxymethylenebut-2-en-4-olide + H2O -> 2,5-Dichloro-4-oxohex-2-enedioate + H+ in the cytosol. 4-carboxymethylenebut-2-en-4-olide lactonohydrolase (EC 3.1.1.45), encoded by yca:F0T03_01700 or dpg:DESPIGER_0862 or yca:F0T03_01275.
- 2,3,5-Trichlorodienelactone + H2O -> 2,3,5-Trichloromaleylacetate + H+ in the cytosol. 2,3,5-trichlorodienelactone lactonohydrolase (EC 3.1.1.45), encoded by yca:F0T03_01700 or dpg:DESPIGER_0862 or yca:F0T03_01275.
- 1,3,4,6-Tetrachloro-1,4-cyclohexadiene + H2O <-> H+ + Cl- + 2,4,5-Trichloro-2,5-cyclohexadiene-1-ol in the cytosol. 1,3,4,6-Tetrachloro-1,4-cyclohexadiene chlorohydrolase (EC 3.8.1.5), encoded by say:TPY_0500 or dia:Dtpsy_1592.
- 2,4,5-Trichloro-2,5-cyclohexadiene-1-ol + H2O <-> 2,5-Dichloro-2,5-cyclohexadiene-1,4-diol + H+ + Cl- in the cytosol. LINB2-RXN (EC 3.8.1.5), encoded by say:TPY_0500 or dia:Dtpsy_1592.
- beta-BHC + H2O <-> beta-2,3,4,5,6-Pentachlorocyclohexanol + H+ + Cl- in the cytosol. beta-hexachlorocyclohexane halidohydrolase (EC 3.8.1.5), encoded by say:TPY_0500 or dia:Dtpsy_1592.
- H2O + beta-2,3,4,5,6-Pentachlorocyclohexanol <-> beta-2,3,5,6-Tetrachloro-1,4-cyclohexanediol + H+ + Cl- in the cytosol. beta-2,3,4,5,6-Pentachlorocyclohexanol halidohydrolase (EC 3.8.1.5), encoded by say:TPY_0500 or dia:Dtpsy_1592.
- 3-Chloro-cis,cis-muconate + H+ <-> Protoanemonin + CO2 + Cl- in the cytosol. rxn03691 (EC 5.5.1.1), encoded by pmad:BAY61_08090.
- Chloroacetic acid + H2O <-> H+ + Cl- + Glycolate in the cytosol. Chloroacetic acid halidohydrolase (EC 3.8.1.2, 3.8.1.3), encoded by mff:MFFC18_14860.
- Protoanemonin + H2O <-> cis-Acetylacrylate + H+ in the cytosol. Protoanemonin lactonohydrolase (EC 3.1.1.45), encoded by yca:F0T03_01700 or dpg:DESPIGER_0862 or yca:F0T03_01275.

Subsystem: Chlorocyclohexane and chlorobenzene degradation